CTP biosynthesis via de novo pathway in Kocuria coralli

Class: Pyrimidine metabolism. Proteins placed by automatic annotation (unreviewed entries).

Sub-pathway: UDP from UMP (UMPK route)
Step 1 of 1: UMP kinase (EC 2.7.4.22). Genes: pyrH (FCK90_11260, A0A5J5KV89)
  UMP + ATP = UDP + ADP [RHEA:24400]

Sub-pathway: CTP from UDP
Step 2 of 2: CTP synthase (glutamine hydrolyzing) (EC 6.3.4.2). Genes: pyrG (FCK90_14255, A0A5J5KTC7)
  UTP + L-glutamine + ATP + H2O = CTP + L-glutamate + ADP + phosphate + 2 H(+) [RHEA:26426]
  UTP + NH4(+) + ATP = CTP + ADP + phosphate + 2 H(+) [RHEA:16597]
  L-glutamine + H2O = L-glutamate + NH4(+) [RHEA:15889]
